Organism: Methanolobus profundi. Proteins placed by automatic annotation (unreviewed entries).

Sub-pathway: 4-methyl-5-(2-phosphoethyl)-thiazole from 5-(2-hydroxyethyl)-4-methylthiazole
Step 1 of 1: hydroxyethylthiazole kinase (EC 2.7.1.50). Genes: thiM (SAMN04488696_0145, A0A1I4NN71)
  5-(2-hydroxyethyl)-4-methylthiazole + ATP = 4-methyl-5-(2-phosphooxyethyl)-thiazole + ADP + H(+) [RHEA:24212]

Sub-pathway: thiamine phosphate from 4-amino-2-methyl-5-diphosphomethylpyrimidine and 4-methyl-5-(2-phosphoethyl)-thiazole
Step 1 of 1: thiamine phosphate synthase (EC 2.5.1.3). Genes: thiE (SAMN04488696_0146, A0A1I4NM75)
  2-(2-carboxy-4-methylthiazol-5-yl)ethyl phosphate + 4-amino-2-methyl-5-(diphosphooxymethyl)pyrimidine + 2 H(+) = thiamine phosphate + CO2 + diphosphate [RHEA:47848]
  4-methyl-5-(2-phosphooxyethyl)-thiazole + 4-amino-2-methyl-5-(diphosphooxymethyl)pyrimidine + H(+) = thiamine phosphate + diphosphate [RHEA:22328]
  2-[(2R,5Z)-2-carboxy-4-methylthiazol-5(2H)-ylidene]ethyl phosphate + 4-amino-2-methyl-5-(diphosphooxymethyl)pyrimidine + 2 H(+) = thiamine phosphate + CO2 + diphosphate [RHEA:47844]

Sub-pathway: thiamine diphosphate from thiamine phosphate
Step 1 of 1: thiamine-phosphate kinase (EC 2.7.4.16). Genes: thiL (SAMN04488696_1126, A0A1I4QP34)
  thiamine phosphate + ATP = thiamine diphosphate + ADP [RHEA:15913]

Not placed at a step:
Member: tRNA uracil 4-sulfurtransferase (EC 2.8.1.4). Genes: thiI (SAMN04488696_2765, A0A1I4UKT5)
  [ThiI sulfur-carrier protein]-S-sulfanyl-L-cysteine + a uridine in tRNA + 2 reduced [2Fe-2S]-[ferredoxin] + ATP + H(+) = [ThiI sulfur-carrier protein]-L-cysteine + a 4-thiouridine in tRNA + 2 oxidized [2Fe-2S]-[ferredoxin] + AMP + diphosphate [RHEA:24176]
  [ThiS sulfur-carrier protein]-C-terminal Gly-Gly-AMP + S-sulfanyl-L-cysteinyl-[cysteine desulfurase] + AH2 = [ThiS sulfur-carrier protein]-C-terminal-Gly-aminoethanethioate + L-cysteinyl-[cysteine desulfurase] + A + AMP + 2 H(+) [RHEA:43340]
Member: phosphomethylpyrimidine synthase (EC 4.1.99.17). Genes: thiC (SAMN04488696_1659, A0A1I4RYA8), thiC (SAMN04488696_1961, A0A1I4SQN6)
  5-amino-1-(5-phospho-beta-D-ribosyl)imidazole + S-adenosyl-L-methionine = 4-amino-2-methyl-5-(phosphooxymethyl)pyrimidine + CO + 5'-deoxyadenosine + formate + L-methionine + 3 H(+) [RHEA:24840]
Member: sulfide-dependent adenosine diphosphate thiazole synthase (EC 2.4.2.59). Genes: thi4 (SAMN04488696_0262, A0A1I4NU00)
  hydrogen sulfide + glycine + NAD(+) = ADP-5-ethyl-4-methylthiazole-2-carboxylate + nicotinamide + 3 H2O + H(+) [RHEA:55704]

Pathway: thiamine diphosphate biosynthesis (cofactor biosynthesis) in Methanolobus profundi.
